One subsystem of KBase model GCF_000725425.1, a genome-scale metabolic model of Palaeococcus pacificus DY20341: 7 reactions and 6 genes.
The model file names no subsystems; reactions are grouped by the subsystem or pathway that their identifiers have in BiGG, VMH, KEGG or MetaCyc, so a group may be only a fragment of its pathway.

reaction | equation | compartment | EC | gene rule | PMID
ATP:D-ribose 5-phosphotransferase | ATP + D-Ribose <-> ADP + H+ + ribose-5-phosphate | cytosol | 2.7.1.15 | PAP_RS03070 and PAP_RS05920 | -
D-ribose-5-phosphate aldose-ketose-isomerase | ribose-5-phosphate <-> D-Ribulose5-phosphate | cytosol | 5.3.1.6 | rpiA | -
D-arabino-hex-3-ulose-6-phosphate formaldehyde-lyase (D-ribulose-5-phosphate-forming) | Formaldehyde + D-Ribulose5-phosphate <-> D-arabino-6-Phospho-hex-3-ulose | cytosol | 4.1.2.43 | hxlAB | -
ATP:D-ribose-5-phosphate diphosphotransferase | ATP + ribose-5-phosphate <-> AMP + H+ + PRPP | cytosol | 2.7.6.1 | PAP_RS03595 | -
2-deoxy-D-ribose-5-phosphate acetaldehyde-lyase (D-glyceraldehyde-3-phosphate-forming) | deoxyribose-5-phosphate <-> Acetaldehyde + Glyceraldehyde3-phosphate | cytosol | 4.1.2.4 | deoC | -
Deoxyribokinase | ADP + H+ + deoxyribose-5-phosphate <-> ATP + Thyminose | cytosol | 2.7.1.15 | PAP_RS03070 and PAP_RS05920 | -
sedoheptulose-7-phosphate:D-glyceraldehyde-3-phosphate glyceronetransferase | D-fructose-6-phosphate + D-Erythrose4-phosphate -> Glyceraldehyde3-phosphate + Sedoheptulose7-phosphate | cytosol | 2.2.1.2 | - | -

Subsystem: Pentose phosphate pathway